# Bacterial secretion system - Picosynechococcus sp. PCC 7002
KEGG pathway syp03070
Organism: Picosynechococcus sp. PCC 7002 (Prokaryotes > Bacteria > Cyanobacteriota > Picosynechococcus)
Genes are placed on KEGG's reference pathway by orthology. The organism may not use every step.
Class: Environmental Information Processing > Membrane transport

Gram-negative bacteria secrete a wide range of proteins whose functions include biogenesis of organelles, such as pilli and flagella, nutrient acquisition, virulence, and efflux of drugs and other toxins. Six distinct secretion systems have been shown to mediate protein export through the inner and outer membranes of Gram-negative bacteria. These pathways are highly conserved throughout the Gram-negative bacterial species. In Gram-positive bacteria, secreted proteins are commonly translocated across the single membrane by the Sec pathway or the two-arginine (Tat) pathway.

## Genes
- SYNPCC7002_G0070: HlyD family secreted protein [K11003]
- hlyB (SYNPCC7002_G0069): type I secretion system ATPase (ABC transporter) [K11004]
- SYNPCC7002_A2335: General secretory pathway proteins G and H [K02456]
- secD (SYNPCC7002_A0656): protein-export membrane protein SecD [K03072]
- secF (SYNPCC7002_A0657): protein-export membrane protein SecF [K03074]
- secE (SYNPCC7002_A1031): preprotein translocase, SecE subunit [K03073]
- secG (SYNPCC7002_A2234): preprotein translocase, SecG subunit [K03075]
- secY (SYNPCC7002_A1047): preprotein translocase SecY subunit [K03076]
- yidC (SYNPCC7002_A0991): inner membrane protein YidC/OxaA [K03217]
- secA (SYNPCC7002_A1259): preprotein translocase, SecA subunit [K03070; EC 7.4.2.8]
- ftsY (SYNPCC7002_A2793): signal recognition particle-docking protein [K03110]
- ffh (SYNPCC7002_A1622): signal recognition particle protein [K03106; EC 3.6.5.4]
- tatA_E_B (SYNPCC7002_A0716): twin-arginine translocation protein [K03116]
- SYNPCC7002_A2229: twin-arginine translocation protein, TatA/E family subfamily, putative [K03116]
- tatC (SYNPCC7002_A1225): Sec-independent protein translocase TatC [K03118]
